Organism: Lapidilactobacillus dextrinicus DSM 20335. Proteins placed by automatic annotation (unreviewed entries).

Member: tRNA uracil 4-sulfurtransferase (EC 2.8.1.4). Genes: thiI (FC84_GL000642, A0A0R2BVB1)
  [ThiI sulfur-carrier protein]-S-sulfanyl-L-cysteine + a uridine in tRNA + 2 reduced [2Fe-2S]-[ferredoxin] + ATP + H(+) = [ThiI sulfur-carrier protein]-L-cysteine + a 4-thiouridine in tRNA + 2 oxidized [2Fe-2S]-[ferredoxin] + AMP + diphosphate [RHEA:24176]
  [ThiS sulfur-carrier protein]-C-terminal Gly-Gly-AMP + S-sulfanyl-L-cysteinyl-[cysteine desulfurase] + AH2 = [ThiS sulfur-carrier protein]-C-terminal-Gly-aminoethanethioate + L-cysteinyl-[cysteine desulfurase] + A + AMP + 2 H(+) [RHEA:43340]

Pathway: thiamine diphosphate biosynthesis (cofactor biosynthesis) in Lapidilactobacillus dextrinicus DSM 20335.
